Organism: Zea mays. Proteins placed by automatic annotation (unreviewed entries).

Member: glycine hydroxymethyltransferase (EC 2.1.2.1). Genes: B4F947, B4FBF4, B6T7J7, B6T7Q7, B6U5N6, B6UF38, C0HGV0, C0HIV2, LOC100192461 (K7TSD2), Q8W524, LOC100286146 (A0A1D6G7R9), Zm00001eb030210 (A0A1D6KEP0), LOC100191532 (A0A804NA40), Zm00001eb345190 (A0A804QKP5)
  (6R)-5,10-methylene-5,6,7,8-tetrahydrofolate + glycine + H2O = (6S)-5,6,7,8-tetrahydrofolate + L-serine [RHEA:15481]
Member: methylenetetrahydrofolate reductase (NADH) (EC 1.5.1.54); methylenetetrahydrofolate reductase [NAD(P)H] (EC 1.5.1.20). Genes: Zm00001eb440700 (A0A804RV78)
  (6S)-5-methyl-5,6,7,8-tetrahydrofolate + NAD(+) = (6R)-5,10-methylene-5,6,7,8-tetrahydrofolate + NADH + H(+) [RHEA:19821]
Other members. Genes: Q8W525, LOC118476174 (A0A804M3K1), LOC100191532 (A0A804NA41), Zm00001eb212100 (A0A804P6R5), LOC541944 (A0A804QD56)

Pathway: tetrahydrofolate interconversion (one-carbon metabolism) in Zea mays.
